Organism: Kribbella pittospori. Proteins placed by automatic annotation (unreviewed entries).

Other members. Genes: E0H73_05615 (A0A4R0KZ08), pgsA (E0H73_04680, A0A4R0L244)

Pathway: phospholipid metabolism (lipid metabolism) in Kribbella pittospori.
